A KEGG organism pathway
Organism: Eleftheria terrae (Prokaryotes > Bacteria > Betaproteobacteria > Eleftheria)
Projected from a reference pathway through KEGG orthologs, so not all of it need apply to this organism.

Reaction sequence 1:
Step 1: L-Tyrosine <=> 3-(4-Hydroxyphenyl)pyruvate. L-Tyrosine + 2-Oxoglutarate <=> 3-(4-Hydroxyphenyl)pyruvate + L-Glutamate (R00734, EC 2.6.1.1, 2.6.1.57, 2.6.1.9). Catalysed by aspartate aminotransferase: N7L95_23025; aspartate aminotransferase: N7L95_03025; histidinol-phosphate aminotransferase: hisC (N7L95_10530), hisC (N7L95_16865); aromatic-amino-acid transaminase: N7L95_06060, N7L95_16460.
Step 2: 3-(4-Hydroxyphenyl)pyruvate => Homogentisate. 3-(4-Hydroxyphenyl)pyruvate + Oxygen <=> Homogentisate + CO2 (R02521, EC 1.13.11.27). Catalysed by 4-hydroxyphenylpyruvate dioxygenase: hppD (N7L95_03080).
Step 3: Homogentisate => 4-Maleylacetoacetate. Homogentisate + Oxygen <=> 4-Maleylacetoacetate (R02519, EC 1.13.11.5). Catalysed by homogentisate 1,2-dioxygenase: hmgA (N7L95_19540).
Step 4: 4-Maleylacetoacetate <=> 4-Fumarylacetoacetate (R03181, EC 5.2.1.2). Catalysed by maleylacetoacetate isomerase: maiA (N7L95_03810).
Step 5: 4-Fumarylacetoacetate => Acetoacetate + Fumarate. Acetoacetate + Fumarate <=> 4-Fumarylacetoacetate + H2O (R01364, EC 3.7.1.2). Catalysed by fumarylacetoacetase: fahA (N7L95_19545); fumarylacetoacetate (FAA) hydrolase: N7L95_16830.

Further reactions:
* Tyramine => 4-Hydroxyphenylacetaldehyde. Tyramine + H2O + Oxygen <=> 4-Hydroxyphenylacetaldehyde + Ammonia + Hydrogen peroxide (R02382, EC 1.4.3.4). Catalysed by monoamine oxidase: N7L95_23995.
* 3-Fumarylpyruvate => Pyruvate + Fumarate. 3-Fumarylpyruvate + H2O <=> Fumarate + Pyruvate (R01085, EC 3.7.1.20). Catalysed by fumarylpyruvate hydrolase: N7L95_03820.
* Succinate semialdehyde => Succinate. Succinate semialdehyde + NAD+ + H2O <=> Succinate + NADH + H+ (R00713, EC 1.2.1.16). Catalysed by succinate-semialdehyde dehydrogenase / glutarate-semialdehyde dehydrogenase: N7L95_22870.
* Succinate semialdehyde => Succinate. Succinate semialdehyde + NADP+ + H2O <=> Succinate + NADPH + H+ (R00714, EC 1.2.1.16, 1.2.1.79). Catalysed by succinate-semialdehyde dehydrogenase / glutarate-semialdehyde dehydrogenase: N7L95_22870.
* Dopamine => 3,4-Dihydroxyphenylacetaldehyde. Dopamine + H2O + Oxygen <=> 3,4-Dihydroxyphenylacetaldehyde + Ammonia + Hydrogen peroxide (R04300, EC 1.4.3.4). Catalysed by monoamine oxidase: N7L95_23995.
* 3-Methoxytyramine => 3-Methoxy-4-hydroxyphenylacetaldehyde. 3-Methoxytyramine + H2O + Oxygen <=> 3-Methoxy-4-hydroxyphenylacetaldehyde + Hydrogen peroxide + Ammonia (R04890, EC 1.4.3.4). Catalysed by monoamine oxidase: N7L95_23995.
* L-Noradrenaline => 3,4-Dihydroxymandelaldehyde. L-Noradrenaline + H2O + Oxygen <=> 3,4-Dihydroxymandelaldehyde + Ammonia + Hydrogen peroxide (R02532, EC 1.4.3.4). Catalysed by monoamine oxidase: N7L95_23995.
* L-Normetanephrine => 3-Methoxy-4-hydroxyphenylglycolaldehyde. L-Normetanephrine + H2O + Oxygen <=> 3-Methoxy-4-hydroxyphenylglycolaldehyde + Ammonia + Hydrogen peroxide (R04893, EC 1.4.3.4). Catalysed by monoamine oxidase: N7L95_23995.
* L-Adrenaline => 3,4-Dihydroxymandelaldehyde. L-Adrenaline + H2O + Oxygen <=> 3,4-Dihydroxymandelaldehyde + Methylamine + Hydrogen peroxide (R02919, EC 1.4.3.4). Catalysed by monoamine oxidase: N7L95_23995.
* L-Metanephrine => 3-Methoxy-4-hydroxyphenylglycolaldehyde. L-Metanephrine + H2O + Oxygen <=> 3-Methoxy-4-hydroxyphenylglycolaldehyde + Hydrogen peroxide + Methylamine (R04894, EC 1.4.3.4). Catalysed by monoamine oxidase: N7L95_23995.
* 3,4-Dihydroxyphenylethyleneglycol <=> 3,4-Dihydroxymandelaldehyde. 3,4-Dihydroxyphenylethyleneglycol + NAD+ <=> 3,4-Dihydroxymandelaldehyde + NADH + H+ (R04880, EC 1.1.1.1). Catalysed by S-(hydroxymethyl)glutathione dehydrogenase / alcohol dehydrogenase: N7L95_03515.

Name of this pathway: Tyrosine metabolism - Eleftheria terrae
KEGG pathway etb00350
Class: Metabolism > Amino acid metabolism

Modules complete in this genome:
* Tyrosine degradation, tyrosine => homogentisate (M00044)
